MapMan bin: Chromatin organisation > post-translational histone modification > histone lysine methylation > COMPASS histone trimethylation complex > component RBL
Species: Cenchrus purpureus
Database: MapMan bin assignment (PLAZA 5.0)
Identifier: 12.3.3.1.2
Parent bin: Chromatin organisation > post-translational histone modification > histone lysine methylation > COMPASS histone trimethylation complex

Genes assigned to this bin (5):
GWHGAORA009808, GWHGAORA026671, GWHGAORA010253, GWHGAORA055002, GWHGAORA046486
